Phosphatidylethanolamine biosynthesis in Andreprevotia lacus DSM 23236

Class: Phospholipid metabolism. Proteins placed by automatic annotation (unreviewed entries).

Sub-pathway: phosphatidylethanolamine from CDP-diacylglycerol
Step 2 of 2: phosphatidylserine decarboxylase (EC 4.1.1.65). Genes: psd (SAMN02745857_04348, A0A1W1Y1J8)
  a 1,2-diacyl-sn-glycero-3-phospho-L-serine + H(+) = a 1,2-diacyl-sn-glycero-3-phosphoethanolamine + CO2 [RHEA:20828]
